Pathway: Porphyrin metabolism - Beutenbergia cavernae
KEGG pathway bcv00860
Organism: Beutenbergia cavernae (Prokaryotes > Bacteria > Actinomycetota > Beutenbergia)
Derived from the reference map by orthology, which does not show that the pathway is active here.
Class: Metabolism > Metabolism of cofactors and vitamins

Porphyrins are a group of chemical compounds with the backbone ring structure consisting of four linked pyrrole units. Metal complexes of porphyrins, as well as those of corrinoids with the one-carbon shorter ring structure, play important biological roles. They include iron-containing heme, magnesium-containing chlorophyll, nickel-containing coenzyme F430 and cobalt-containing cobamide (such as vitamin B12 coenzyme) as shown in this map.

Heme biosynthesis, bacteria, glutamyl-tRNA => coproporphyrin III => heme (module M00926, complete in this genome):
1) L-Glutamyl-tRNA(Glu) => (S)-4-Amino-5-oxopentanoate. L-Glutamyl-tRNA(Glu) + NADPH + H+ <=> (S)-4-Amino-5-oxopentanoate + tRNA(Glu) + NADP+ (R04109, EC 1.2.1.70). Catalysed by glutamyl-tRNA reductase: Bcav_4009.
2) (S)-4-Amino-5-oxopentanoate => 5-Aminolevulinate. 5-Aminolevulinate <=> (S)-4-Amino-5-oxopentanoate (R02272, EC 5.4.3.8). Catalysed by glutamate-1-semialdehyde 2,1-aminomutase: Bcav_4015, Bcav_1458.
3) 5-Aminolevulinate => Porphobilinogen. 2 5-Aminolevulinate <=> Porphobilinogen + 2 H2O (R00036, EC 4.2.1.24). Catalysed by porphobilinogen synthase: Bcav_4014.
4) Porphobilinogen => Hydroxymethylbilane. 4 Porphobilinogen + H2O <=> Hydroxymethylbilane + 4 Ammonia (R00084, EC 2.5.1.61). Catalysed by hydroxymethylbilane synthase: Bcav_4012.
5) Hydroxymethylbilane => Uroporphyrinogen III. Hydroxymethylbilane <=> Uroporphyrinogen III + H2O (R03165, EC 4.2.1.75). Catalysed by uroporphyrinogen-III synthase: Bcav_2796, Bcav_4013.
6) Uroporphyrinogen III => Coproporphyrinogen III. Uroporphyrinogen III <=> Coproporphyrinogen III + 4 CO2 (R03197, EC 4.1.1.37). Catalysed by uroporphyrinogen decarboxylase: Bcav_4010.
7) Coproporphyrinogen III => Coproporphyrin III. Coproporphyrinogen III + 3 Oxygen <=> Coproporphyrin III + 3 Hydrogen peroxide (R04178, EC 1.3.3.15). Catalysed by protoporphyrinogen/coproporphyrinogen III oxidase: Bcav_4011.
8) Coproporphyrin III => Fe-coproporphyrin III. Fe-coproporphyrin III + 2 H+ <=> Coproporphyrin III + Fe2+ (R11329, EC 4.99.1.9). Catalysed by protoporphyrin/coproporphyrin ferrochelatase: Bcav_1088.
9) Fe-coproporphyrin III => Heme. Fe-coproporphyrin III + 2 Hydrogen peroxide <=> Heme + 2 CO2 + 4 H2O (R11522, EC 1.3.98.5). Catalysed by hydrogen peroxide-dependent heme synthase: Bcav_1089.

Siroheme biosynthesis, glutamyl-tRNA => siroheme (module M00846, complete in this genome):
1) L-Glutamyl-tRNA(Glu) => (S)-4-Amino-5-oxopentanoate. Reaction R04109 (Bcav_4009), as in step 1 of module M00926.
2) (S)-4-Amino-5-oxopentanoate => 5-Aminolevulinate. Reaction R02272 (Bcav_4015, Bcav_1458), as in step 2 of module M00926.
3) 5-Aminolevulinate => Porphobilinogen. Reaction R00036 (Bcav_4014), as in step 3 of module M00926.
4) Porphobilinogen => Hydroxymethylbilane. Reaction R00084 (Bcav_4012), as in step 4 of module M00926.
5) Hydroxymethylbilane => Uroporphyrinogen III. Reaction R03165 (Bcav_2796, Bcav_4013), as in step 5 of module M00926.
6) Uroporphyrinogen III => Precorrin 2. 2 S-Adenosyl-L-methionine + Uroporphyrinogen III <=> 2 S-Adenosyl-L-homocysteine + Precorrin 2 (R03194, EC 2.1.1.107). Catalysed by uroporphyrin-III C-methyltransferase / precorrin-2 dehydrogenase / sirohydrochlorin ferrochelatase: Bcav_2797.
7) Precorrin 2 => Sirohydrochlorin. Precorrin 2 + NAD+ <=> Sirohydrochlorin + NADH + H+ (R03947, EC 1.3.1.76). Catalysed by uroporphyrin-III C-methyltransferase / precorrin-2 dehydrogenase / sirohydrochlorin ferrochelatase: Bcav_2797.
8) Sirohydrochlorin => Siroheme. Siroheme + 2 H+ <=> Fe2+ + Sirohydrochlorin (R02864, EC 4.99.1.4). Catalysed by uroporphyrin-III C-methyltransferase / precorrin-2 dehydrogenase / sirohydrochlorin ferrochelatase: Bcav_2797.

Heme biosynthesis, plants and bacteria, glutamate => heme (module M00121, partly present):
1) L-Glutamate => L-Glutamyl-tRNA(Glu). tRNA(Glu) + L-Glutamate + ATP <=> L-Glutamyl-tRNA(Glu) + Diphosphate + AMP (R05578, EC 6.1.1.17). Catalysed by glutamyl-tRNA synthetase: Bcav_1565.
2) L-Glutamyl-tRNA(Glu) => (S)-4-Amino-5-oxopentanoate. Reaction R04109 (Bcav_4009), as in step 1 of module M00926.
3) (S)-4-Amino-5-oxopentanoate => 5-Aminolevulinate. Reaction R02272 (Bcav_4015, Bcav_1458), as in step 2 of module M00926.
4) 5-Aminolevulinate => Porphobilinogen. Reaction R00036 (Bcav_4014), as in step 3 of module M00926.
5) Porphobilinogen => Hydroxymethylbilane. Reaction R00084 (Bcav_4012), as in step 4 of module M00926.
6) Hydroxymethylbilane => Uroporphyrinogen III. Reaction R03165 (Bcav_2796, Bcav_4013), as in step 5 of module M00926.
7) Uroporphyrinogen III => Coproporphyrinogen III. Reaction R03197 (Bcav_4010), as in step 6 of module M00926.
8) Coproporphyrinogen III => Protoporphyrinogen IX. Reaction R03220 or R06895. No gene is listed for this step.
9) Protoporphyrinogen IX => Protoporphyrin. Protoporphyrinogen IX + 3 Oxygen <=> Protoporphyrin + 3 Hydrogen peroxide (R03222, EC 1.3.3.4). Catalysed by protoporphyrinogen/coproporphyrinogen III oxidase: Bcav_4011. Alternatively: Protoporphyrinogen IX + 3 Quinone <=> Protoporphyrin + 3 Hydroquinone (R09489, EC 1.3.5.3). Catalysed by menaquinone-dependent protoporphyrinogen oxidase: Bcav_2375.
10) Protoporphyrin => Heme. Protoporphyrin + Fe2+ <=> Heme + 2 H+ (R00310, EC 4.98.1.1). Catalysed by protoporphyrin/coproporphyrin ferrochelatase: Bcav_1088.

Further reactions:
* Uroporphyrinogen I => Coproporphyrinogen I. Uroporphyrinogen I <=> Coproporphyrinogen I + 4 CO2 (R04972, EC 4.1.1.37). Catalysed by uroporphyrinogen decarboxylase: Bcav_4010.
* Heme => Heme O. Heme + H2O + trans,trans-Farnesyl diphosphate <=> Heme O + Diphosphate (R07411, EC 2.5.1.141). Catalysed by heme o synthase: Bcav_2160.
* Heme O => Heme A. Heme O + H2O + 2 Acceptor <=> Heme A + 2 Reduced acceptor (R07412, EC 1.17.99.9). Catalysed by heme a synthase: Bcav_2347.
* Heme => Biliverdin + Fe2+. Heme + 6 Reduced ferredoxin + 3 Oxygen + 6 H+ <=> Biliverdin + Fe2+ + CO + 6 Oxidized ferredoxin + 3 H2O (R11579, EC 1.14.15.20). Catalysed by heme oxygenase (biliverdin-producing, ferredoxin): Bcav_3872.

Compounds on the reference map, across all species:
L-Glutamate; Heme; Glycine; L-Threonine; Cobamide coenzyme; 5-Aminolevulinate; Bilirubin; Biliverdin; Cytochrome c; Cob(II)alamin; Siroheme; Cob(I)alamin; Porphobilinogen; Aquacob(III)alamin; Hydroxymethylbilane; Uroporphyrinogen III; Protoporphyrinogen IX; Hemoglobin; Chlorophyllide; Protoporphyrin; Precorrin 2; Uroporphyrin III; 4,5-Dioxopentanoate; Cyanocobalamin; Protochlorophyllide; L-Glutamyl-tRNA(Glu); Transferrin[Fe(II)]2; Dimethylbenzimidazole; Transferrin[Fe(III)]2; (R)-1-Aminopropan-2-ol; Coproporphyrinogen III; Aminoimidazole ribotide; Magnesium protoporphyrin; (S)-4-Amino-5-oxopentanoate; D-1-Aminopropan-2-ol O-phosphate; Magnesium protoporphyrin monomethyl ester; N1-(5-Phospho-alpha-D-ribosyl)-5,6-dimethylbenzimidazole; Chlorophyll a; Chlorophyll b; Uroporphyrinogen I; Uroporphyrin I; Coproporphyrinogen I; Coproporphyrin I; Coproporphyrin III; Precorrin 3A; Cobyrinate; Cobinamide; alpha-Ribazole; Coenzyme F430; Sirohydrochlorin; Apoferritin; Apotransferrin; Oxyhemoglobin; Myoglobin; Cytochrome a; Catalase; Peroxidase; (3Z)-Phycocyanobilin; Bilirubin beta-diglucuronide; L-Urobilinogen; I-Urobilinogen; D-Urobilinogen; L-Urobilin; Urobilin; D-Urobilin; Pheophytin a; Bacteriopheophytin; (3Z)-Phycoerythrobilin; (3Z)-Phytochromobilin; Precorrin 6Y; Precorrin 6X; Hydrogenobyrinate; Precorrin 3B; Precorrin 4; Precorrin 8X; Precorrin 5; Hydrogenobyrinate a,c diamide; Cob(II)yrinate a,c diamide; Cob(I)yrinate a,c diamide; Adenosyl cobyrinate a,c diamide; Adenosyl cobyrinate hexaamide; Adenosyl cobinamide; Adenosyl cobinamide phosphate; Adenosine-GDP-cobinamide; Bacteriochlorophyll a; Bacteriochlorophyll b; Cobalt-sirohydrochlorin; Cobalt-precorrin 4; Cobalt-precorrin 6; Cobalt-dihydro-precorrin 6; Cobalt-precorrin 8; 15,16-Dihydrobiliverdin; 13(1)-Hydroxy-magnesium-protoporphyrin IX 13-monomethyl ester; 13(1)-Oxo-magnesium-protoporphyrin IX 13-monomethyl ester; Divinylprotochlorophyllide; Divinyl chlorophyllide a; Divinylchlorophyll a; Zn-Bacteriochlorophyll a; L-Threonine O-3-phosphate; Fe2+; Fe3+; Heme A; Heme O; Cobalt-precorrin 5A; Cobalt-precorrin 5B; Cobalt-precorrin 7; 7(1)-Hydroxychlorophyllide a; Chlorophyllide b; Cobalt-factor III; Pheophorbide a; Red chlorophyll catabolite; Pyropheophorbide a; Primary fluorescent chlorophyll catabolite; 7(1)-Hydroxychlorophyll a; 3-Vinylbacteriochlorophyllide a; 3-Hydroxyethylbacteriochlorophyllide a; 3-Hydroxyethylchlorophyllide a; Bacteriochlorophyllide a; Bacteriochlorophyllide b; 8-Ethyl-12-methyl-3-vinylbacteriochlorophyllide d; Bacteriochlorophyllide d; Bacteriochlorophyllide c; Bacteriochlorophyll d; Bacteriochlorophyll c; Ferritin; 5-Oxo-delta-bilirubin; Geranylgeranyl bacteriochlorophyllide a; Fe-coproporphyrin III; 8,12-Diethyl-3-vinylbacteriochlorophyllide d; 12-Ethyl-8-propyl-3-vinylbacteriochlorophyllide d; 12-Ethyl-8-isobutyl-3-vinylbacteriochlorophyllide d; 8-Ethyl-12-methylbacteriochlorophyllide d; 8,12-Diethylbacteriochlorophyllide d; 12-Ethyl-8-propylbacteriochlorophyllide d; 12-Ethyl-8-isobutylbacteriochlorophyllide d; Geranylgeranyl bacteriochlorophyllide b; Nickel-sirohydrochlorin; Nickel-sirohydrochlorin a,c-diamide; 15,17(3)-Seco-F430-17(3)-acid; Bacteriochlorophyllide e; Biliverdin-IX-delta; Biliverdin-IX-beta; 5-Hydroxybenzimidazole; 12,18-Didecarboxysiroheme; Dihydro-heme d1; Heme d1; 5-Methoxybenzimidazole; 5-Methoxy-6-methylbenzimidazole

Modules complete in this genome:
* Siroheme biosynthesis, glutamyl-tRNA => siroheme (M00846)
* Heme biosynthesis, bacteria, glutamyl-tRNA => coproporphyrin III => heme (M00926)

Related pathways:
* Purine metabolism; Alanine, aspartate and glutamate metabolism; Glycine, serine and threonine metabolism; Riboflavin metabolism
